Cysteine and methionine metabolism in Phaeosphaeria nodorum (strain SN15 / ATCC MYA-4574 / FGSC 10173)
Subsystem of Path2Models BMID000000140937, a genome-scale metabolic model of Phaeosphaeria nodorum (strain SN15 / ATCC MYA-4574 / FGSC 10173). It holds 43 reactions and 35 genes.
The model assigns no subsystems; reactions are grouped by the KEGG pathway of their KEGG reaction, so a group may be only a fragment of its pathway. Arrows are two-way because the pipeline did not curate directions.

- H2O + L-cystathionine dizwitterion <=> homocysteine zwitterion + L-serine in the intracellular. L-serine hydro-lyase (adding homocysteine; L-cystathionine-forming) (EC 4.2.1.22), encoded by SNOG_12735.
- H2O + L-cystathionine dizwitterion <=> homocysteine zwitterion + NH4(+) + pyruvate in the intracellular. L-cystathionine L-homocysteine-lyase (deaminating; pyruvate-forming) (EC 4.4.1.8), encoded by SNOG_13581.
- homocysteine zwitterion + 5-methyltetrahydropteroyltri-L-glutamate(4-) <=> tetrahydropteroyltri-L-glutamate(4-) + L-methionine zwitterion in the intracellular. 5-Methyltetrahydropteroyltri-L-glutamate:L-homocysteine S-methyltransferase (EC 2.1.1.14), encoded by SNOG_04804 or SNOG_11582.
- 4-methylthio-2-oxobutanoate + L-glutamate <=> 2-oxoglutarate + L-methionine zwitterion in the intracellular. R07396 (EC 2.6.1.2, 2.6.1.42, 2.6.1.5, 2.6.1.57, 2.6.1.6, 2.6.1.73), encoded by SNOG_04259.
- 2-oxoglutarate + L-cysteate(1-) <=> 3-sulfonatopyruvate(2-) + L-glutamate in the intracellular. L-cysteate:2-oxoglutarate aminotransferase (EC 2.6.1.1), encoded by SNOG_07515.
- 2-oxoglutarate + 3-sulfino-L-alanine <=> 3-sulfinyl-pyruvate + L-glutamate in the intracellular. 3-sulfino-L-alanine:2-oxoglutarate aminotransferase (EC 2.6.1.-, 2.6.1.1), encoded by SNOG_07515.
- 2-oxoglutarate + L-cysteine zwitterion <=> 3-mercaptopyruvate + L-glutamate in the intracellular. L-Cysteine:2-oxoglutarate aminotransferase (EC 2.6.1.1, 2.6.1.3), encoded by SNOG_07515.
- pyruvate + trioxidosulfanidosulfate(1-) <=> 3-mercaptopyruvate + HSO(3)(-) in the intracellular. 3-Mercaptopyruvate:cyanide sulfurtransferase (EC 2.8.1.2), encoded by SNOG_00875.
- 2-oxoglutarate + L-cysteine zwitterion <=> 3-mercaptopyruvate + glutamate(1-) in the intracellular. L-cysteine:2-oxoglutarate aminotransferase (EC 2.6.1.1), encoded by SNOG_07515.
- H(+) + NADH(2-) + 3-mercaptopyruvate <=> NAD(+) + 3-Mercaptolactate in the intracellular. 3-Mercaptolactate:NAD+ oxidoreductase (EC 1.1.1.27), encoded by SNOG_10492.
- H(+) + NADH(2-) + L-aspartate 4-semialdehyde <=> L-homoserine zwitterion + NAD(+) in the intracellular. L-Homoserine:NAD+ oxidoreductase (EC 1.1.1.3), encoded by SNOG_08379.
- H(+) + L-aspartate 4-semialdehyde + NADPH <=> L-homoserine zwitterion + NADP(+) in the intracellular. L-homoserine:NADP+ oxidoreductase (EC 1.1.1.3), encoded by SNOG_08379.
- CoA + O-acetyl-L-homoserine zwitterion <=> acetyl-CoA(4-) + L-homoserine zwitterion in the intracellular. Acetyl-CoA:L-homoserine O-acetyltransferase (EC 2.3.1.31), encoded by SNOG_02264 or SNOG_09864 or SNOG_12876 or SNOG_13883.
- H(+) + 4-phosphonato-L-aspartic acid(2-) + NADPH <=> L-aspartate 4-semialdehyde + NADP(+) + phosphate in the intracellular. L-Aspartate-4-semialdehyde:NADP+ oxidoreductase (phosphorylating) (EC 1.2.1.11), encoded by SNOG_00240.
- H(+) + thioredoxin + trioxidosulfanidosulfate(1-) + O-acetyl-L-homoserine zwitterion <=> homocysteine zwitterion + thioredoxin disulfide + acetate + HSO(3)(-) in the intracellular. O-acetyl-L-homoserine acetate-lyase (L-homocysteine forming) (EC 2.5.1.49), encoded by SNOG_15756 or SNOG_15757 or SNOG_01813 or SNOG_05823.
- acetate + L-cysteine zwitterion <=> O-acetyl-L-serine zwitterion + hydrogen sulfide in the intracellular. O3-acetyl-L-serine:hydrogen-sulfide 2-amino-2-carboxyethyltransferase (EC 2.5.1.47, 2.5.1.49, 2.5.1.65, 4.2.99.8), encoded by SNOG_15527 or SNOG_20042.
- O-succinyl-L-homoserinate(1-) + hydrogen sulfide <=> homocysteine zwitterion + succinate(2-) in the intracellular. O4-succinyl-L-homoserine:hydrogen sulfide S-(3-amino-3-carboxypropyl)transferase (EC 2.5.1.-, 2.5.1.48, 4.2.99.9), encoded by SNOG_15756 or SNOG_15757.
- S-adenosyl-L-homocysteine + H2O <=> homocysteine zwitterion + adenosine in the intracellular. S-Adenosyl-L-homocysteine hydrolase (EC 3.3.1.1), encoded by SNOG_07117.
- O-acetyl-L-homoserine zwitterion + hydrogen sulfide <=> homocysteine zwitterion + acetate in the intracellular. O-acetyl-L-homoserine:hydrogen sulfide S-(3-amino-3-carboxypropyl)transferase (EC 2.5.1.49, 4.2.99.10, 4.2.99.8), encoded by SNOG_01813 or SNOG_05823 or SNOG_15756 or SNOG_15757.
- H(+) + acetate + L-cystathionine dizwitterion <=> L-cysteine zwitterion + O-acetyl-L-homoserine zwitterion in the intracellular. O-Acetyl-L-homoserine succinate-lyase (adding cysteine) (EC 2.5.1.48, 2.5.1.49, 4.2.99.9), encoded by SNOG_15756 or SNOG_15757.
- H2O + L-cystathionine dizwitterion <=> NH4(+) + 2-oxobutanoate + L-cysteine zwitterion in the intracellular. L-cystathionine cysteine-lyase (deaminating; 2-oxobutanoate-forming) (EC 4.4.1.1), encoded by SNOG_15232.
- H(+) + H2O + O-succinyl-L-homoserinate(1-) <=> 2 H(+) + NH4(+) + 2-oxobutanoate + succinate(2-) in the intracellular. O-Succinyl-L-homoserine succinate-lyase (deaminating; 2-oxobutanoate-forming) (EC 2.5.1.48, 4.2.99.9), encoded by SNOG_15756 or SNOG_15757.
- H2O + L-cystine zwitterion <=> NH4(+) + pyruvate + 3-disulfanyl-L-alanine zwitterion in the intracellular. L-Cystine L-Cysteine-lyase (deaminating) (EC 4.4.1.1, 4.4.1.8), encoded by SNOG_13581 or SNOG_15232.
- H2O + L-cysteine zwitterion <=> H(+) + NH4(+) + pyruvate + hydrogen sulfide in the intracellular. L-Cysteine hydrogen-sulfide-lyase (deaminating; pyruvate-forming) (EC 4.1.99.1, 4.4.1.1, 4.4.1.8), encoded by SNOG_13581 or SNOG_15232.
- H2O + dioxygen + L-methionine zwitterion <=> NH4(+) + hydrogen peroxide + 4-methylthio-2-oxobutanoate in the intracellular. L-Methionine:oxygen oxidoreductase (deaminating) (EC 1.4.3.2), encoded by SNOG_04259.
- H(+) + 4-methylthio-2-oxobutanoate + formate <=> dioxygen + 1,2-dihydroxy-3-keto-5-methylthiopentene in the intracellular. 1,2-dihydroxy-5-(methylthio)pent-1-en-3-one:oxygen oxidoreductase (formate-forming) (EC 1.13.11.54), encoded by SNOG_09223.
- H(+) + dioxygen + 1,2-dihydroxy-3-keto-5-methylthiopentene <=> H(+) + 3-(methylthio)propionate + carbon monoxide(1+) + formate in the intracellular. 1,2-dihydroxy-5-(methylthio)pent-1-en-3-one:oxygen oxidoreductase (formate- and CO-forming) (EC 1.13.11.53), encoded by SNOG_09223.
- H2O + 5-(methylsulfanyl)-2,3-dioxopentyl phosphate(2-) <=> H(+) + 1,2-dihydroxy-3-keto-5-methylthiopentene + phosphate in the intracellular. 2-hydroxy-5-(methylthio)-3-oxopent-1-enyl phosphate phosphohydrolase (EC 3.1.3.77, 3.1.3.87), encoded by SNOG_01626.
- H(+) + 3-sulfino-L-alanine <=> dioxygen + L-cysteine zwitterion in the intracellular. L-Cysteine:oxygen oxidoreductase (EC 1.13.11.20), encoded by SNOG_11809.
- H(+) + succinate(2-) + L-cystathionine dizwitterion <=> L-cysteine zwitterion + O-succinyl-L-homoserinate(1-) in the intracellular. O-Succinyl-L-homoserine succinate-lyase (adding cysteine) (EC 2.5.1.48, 4.2.99.9), encoded by SNOG_15756 or SNOG_15757.
- H(+) + S-adenosyl-L-homocysteine + L-methionine zwitterion <=> homocysteine zwitterion + S-adenosyl-L-methionine in the intracellular. S-Adenosyl-L-methionine:L-homocysteine S-methyltransferase (EC 2.1.1.-, 2.1.1.10), encoded by SNOG_04804 or SNOG_11582.
- H(+) + S-adenosyl-L-methionine <=> CO(2) + S-adenosylmethioninaminium in the intracellular. S-adenosyl-L-methionine carboxy-lyase [(5-deoxy-5-adenosyl)(3-aminopropyl)methylsulfonium-forming] (EC 4.1.1.50), encoded by SNOG_11224.
- H(+) + spermidine(3+) + 5'-S-methyl-5'-thioadenosine <=> putrescine + S-adenosylmethioninaminium in the intracellular. S-adenosylmethioninamine:putrescine 3-aminopropyltransferase (EC 2.5.1.16), encoded by SNOG_10727.
- H(+) + 5'-S-methyl-5'-thioadenosine + spermine(4+) <=> spermidine(3+) + S-adenosylmethioninaminium in the intracellular. S-adenosylmethioninamine:spermidine 3-aminopropyltransferase (EC 2.5.1.16, 2.5.1.22), encoded by SNOG_10727.
- H2O + ATP + L-methionine zwitterion <=> diphosphate(3-) + S-adenosyl-L-methionine + phosphate in the intracellular. ATP:L-methionine S-adenosyltransferase (EC 2.5.1.6), encoded by SNOG_09721.
- H(+) + a DNA 5-methylcytosine + S-adenosyl-L-homocysteine <=> DNA-Cytosines + S-adenosyl-L-methionine in the intracellular. S-Adenosyl-L-methionine:DNA (cytosine-5-)-methyltransferase (EC 2.1.1.37), encoded by SNOG_03039 or SNOG_07571.
- L-methionine zwitterion + (6S)-5,6,7,8-tetrahydrofolate <=> homocysteine zwitterion + 5-methyltetrahydrofolate(2-) in the intracellular. 5-Methyltetrahydrofolate:L-homocysteine S-methyltransferase (EC 2.1.1.13, 2.1.1.14), encoded by SNOG_04804 or SNOG_11582.
- homocysteine zwitterion + betaine <=> N,N-dimethylglycine zwitterion + L-methionine zwitterion in the intracellular. Trimethylaminoacetate:L-homosysteine S-methyltransferase (EC 2.1.1.5), encoded by SNOG_04804 or SNOG_11582.
- thioredoxin + L-methionine S-oxide <=> thioredoxin disulfide + H2O + L-methionine zwitterion in the intracellular. L-methionine:oxidized-thioredoxin S-oxidoreductase (EC 1.8.4.13, 1.8.4.14, 1.8.4.5), encoded by SNOG_10768.
- ATP + L-aspartate(1-) <=> 4-phosphonato-L-aspartic acid(2-) + ADP in the intracellular. ATP:L-aspartate 4-phosphotransferase (EC 2.7.2.4), encoded by SNOG_09405.
- H2O + 5-(methylsulfanyl)-2,3-dioxopentyl phosphate(2-) <=> S-methyl-5-thio-D-ribulose 1-phosphate(2-) in the intracellular. S-methyl-5-thio-D-ribulose-1-phosphate hydro-lyase (EC 4.2.1.109), encoded by SNOG_04528.
- S-methyl-5-thio-alpha-D-ribose 1-phosphate(2-) <=> S-methyl-5-thio-D-ribulose 1-phosphate(2-) in the intracellular. 5-Methylthio-5-deoxy-D-ribose-1-phosphate ketol-isomerase (EC 5.3.1.23), encoded by SNOG_03661.
- adenine + S-methyl-5-thio-alpha-D-ribose 1-phosphate(2-) <=> 5'-S-methyl-5'-thioadenosine + phosphate in the intracellular. S-methyl-5'-thioadenosine:phosphate S-methyl-5-thio-alpha-D-ribosyl-transferase (EC 2.4.2.28), encoded by SNOG_12368.

Genes: SNOG_12735, SNOG_15232, SNOG_09405, SNOG_00240, SNOG_08379, SNOG_04259, SNOG_09223, SNOG_04528, SNOG_03661, SNOG_12368, SNOG_10727, SNOG_11224, SNOG_10768, SNOG_13581, SNOG_04804, SNOG_11582, SNOG_09721, SNOG_07117, SNOG_03039, SNOG_07571, SNOG_15756, SNOG_15757, SNOG_01626, SNOG_15527, SNOG_20042, SNOG_07515, SNOG_11809, SNOG_00875, SNOG_10492, SNOG_02264, SNOG_09864, SNOG_12876, SNOG_13883, SNOG_01813, SNOG_05823